One subsystem of Gut microbiome atlas model msp_0224, a genome-scale metabolic model of Prevotella copri 2 (metagenomic species pangenome msp_0224): 16 reactions.
The model file names no subsystems; reactions are grouped by the subsystem or pathway that their identifiers have in BiGG, VMH, KEGG or MetaCyc, so a group may be only a fragment of its pathway.

1. GTP 7,8-8,9-dihydrolase, EC 3.5.4.16
   H2O + GTP => Formamidopyrimidine nucleoside triphosphate  (cytosol)

2. Formamidopyrimidine nucleoside triphosphate 7,8-8,9-dihydrolase, EC 3.5.4.16
   H2O + Formamidopyrimidine nucleoside triphosphate <=> Formate + H+ + 2,5-Diaminopyrimidine nucleoside triphosphate  (cytosol)

3. GTP 7,8-8,9-dihydrolase, EC 3.5.4.16, 6.-.-.-
   2,5-Diaminopyrimidine nucleoside triphosphate <=> 2,5-Diamino-6-(5'-triphosphoryl-3',4'-trihydroxy-2'-oxopentyl)- amino-4-oxopyrimidine  (cytosol)

4. 2-Amino-4-hydroxy-6-(erythro-1,2,3-trihydroxypropyl), EC 3.5.4.16
   2,5-Diamino-6-(5'-triphosphoryl-3',4'-trihydroxy-2'-oxopentyl)- amino-4-oxopyrimidine => H2O + 7,8-Dihydroneopterin 3'-triphosphate  (cytosol)

5. 2-Amino-4-hydroxy-6-(erythro-1,2,3-trihydroxypropyl), EC 4.2.3.12
   7,8-Dihydroneopterin 3'-triphosphate <=> H+ + Triphosphate + 6-Pyruvoyltetrahydropterin  (cytosol)

6. 2-Amino-4-hydroxy-6-(erythro-1,2,3-trihydroxypropyl), EC 3.1.3.1
   3 H2O + 7,8-Dihydroneopterin 3'-triphosphate => 3 Phosphate + 3 H+ + Dihydroneopterin  (cytosol)

7. 2-Amino-4-hydroxy-6-(D-erythro-1,2,3-trihydroxypropyl)-7,8-, EC 4.1.2.25
   Dihydroneopterin <=> Glycolaldehyde + 6-hydroxymethyl dihydropterin  (cytosol)

8. 2-Amino-4-hydroxy-6-hydroxymethyl-7,8-dihydropteridine:4-, EC 2.5.1.15
   ABEE + 6-hydroxymethyl dihydropterin => H2O + Dihydropteroate  (cytosol)

9. 7,8-dihydropteroate:L-glutamate ligase (ADP-forming), EC 6.3.2.12, 6.3.2.17
   ATP + L-Glutamate + Dihydropteroate => ADP + Phosphate + H+ + Dihydrofolate  (cytosol)

10. ATP:2-amino-4-hydroxy-6-hydroxymethyl-7,8-dihydropteridine, EC 2.7.6.3
   ATP + 6-hydroxymethyl dihydropterin => AMP + 2-Amino-4-hydroxy-6-hydroxymethyl-7-8-dihydropteridinediphosphate  (cytosol)

11. 2-Amino-4-hydroxy-6-hydroxymethyl-7,8-dihydropteridine-, EC 2.5.1.15
   ABEE + 2-Amino-4-hydroxy-6-hydroxymethyl-7-8-dihydropteridinediphosphate => PPi + Dihydropteroate  (cytosol)

12. chorismate:L-glutamine aminotransferase, EC 2.6.1.85
   L-Glutamine + Chorismate => L-Glutamate + ADC  (cytosol)

13. Tetrahydrofolate:L-glutamate gamma-ligase (ADP-forming), EC 6.3.2.17
   ATP + L-Glutamate + Tetrahydrofolate => ADP + Phosphate + H+ + THF-L-glutamate  (cytosol)

14. 4-amino-4-deoxychorismate pyruvate-lyase, EC 4.1.3.38
   ADC => Pyruvate + H+ + ABEE  (cytosol)

15. NADH:6,7-dihydropteridine oxidoreductase, EC 1.5.1.34
   NADH + H+ + Dihydrobiopterin => NAD + Tetrahydrobiopterin  (cytosol)

16. NADPH:6,7-dihydropteridine oxidoreductase, EC 1.5.1.34
   NADPH + H+ + Dihydrobiopterin => NADP + Tetrahydrobiopterin  (cytosol)

Subsystem: Folate biosynthesis